Exchange and demand reactions in Streptomyces rubrolavendulae
Subsystem of KBase model GCF_001750785.1, a genome-scale metabolic model of Streptomyces rubrolavendulae. It holds 87 reactions.

Boundary reactions, extracellular space, leaves the system: Gly-Gln; ARSENOBETAINE; Amylotriose; BET; Gly-Cys; GABA; Cytosine; D-Mannitol; L-methionine R-oxide; Gly-Met; Spermidine; Maltohexaose; gly-asp-L; N-Acetyl-D-glucosamine; Butyro-betaine; Gly-Phe; Glycerol-3-phosphate; Thiamin; D-Methionine; Sorbitol; Hg2+; Sucrose; Maltose; Nitrite; Ala-His; Uracil; Ursin; Cys-Gly; Ala-Gln; L-Valine; Cd2+; BIOT; L-alanylglycine; Ala-Leu; L-Methionine S-oxide; GLUM; L-Arabinose; Pb; L-Methionine; Allantoin; CO2; Gly-Tyr; ala-L-asp-L; Gly-Leu; ala-L-glu-L; Nitrate; Ferrichrome; gly-glu-L; met-L-ala-L; L-Leucine; 4-Hydroxy-benzylalcohol; gly-pro-L; Glycerol; PPi; Putrescine; TRHL; L-Proline; Glycine; Salicin; L-Isoleucine; Dulcose; D-Mannose; HYXN; ala-L-Thr-L; crotonobetaine; gly-asn-L; D-Fructose.

Boundary reactions, extracellular space, both ways: Ca2+; O2; H+; Sulfate; Cl-; Mn2+; fe3; K+; Co2+; Phosphate; Cu2+; Zn2+; Mg; D-Glucose; NH3; Na+; H2O.

Boundary reactions, cytosol, leaves the system: Biomass; glycogen(n-1); S-Adenosyl-4-methylthio-2-oxobutanoate.